(R)-pantothenate biosynthesis in Salisediminibacterium halotolerans

Class: Cofactor biosynthesis. Proteins placed by automatic annotation (unreviewed entries).

Sub-pathway: (R)-pantoate from 3-methyl-2-oxobutanoate
Step 1 of 2: 3-methyl-2-oxobutanoate hydroxymethyltransferase (EC 2.1.2.11). Genes: panB (SAMN05444126_10137, A0A1H9P042)
  (6R)-5,10-methylene-5,6,7,8-tetrahydrofolate + 3-methyl-2-oxobutanoate + H2O = 2-dehydropantoate + (6S)-5,6,7,8-tetrahydrofolate [RHEA:11824]
Step 2 of 2: 2-dehydropantoate 2-reductase (EC 1.1.1.169). Genes: SAMN05444126_10231 (A0A1H9PTW9)
  (R)-pantoate + NADP(+) = 2-dehydropantoate + NADPH + H(+) [RHEA:16233]

Sub-pathway: beta-alanine from L-aspartate
Step 1 of 1: aspartate 1-decarboxylase (EC 4.1.1.11). Genes: panD (SAMN05444126_10135, A0A1H9P049)
  L-aspartate + H(+) = beta-alanine + CO2 [RHEA:19497]

Sub-pathway: (R)-pantothenate from (R)-pantoate and beta-alanine
Step 1 of 1: pantoate--beta-alanine ligase (AMP-forming) (EC 6.3.2.1). Genes: panC (SAMN05444126_10136, A0A1H9NZR4)
  (R)-pantoate + beta-alanine + ATP = (R)-pantothenate + AMP + diphosphate + H(+) [RHEA:10912]
